One subsystem of AGORA2 Alistipes shahii ERR2221307, a genome-scale metabolic model of Alistipes shahii ERR2221307, version 2.01: 23 reactions and 16 genes.

- 2 ATP + L-glutamine + Water + Bicarbonate => 2 ADP + Carbamoyl phosphate + L-glutamate + 2 proton + hydrogenphosphate in the cytosol. Carbamoyl-Phosphate Synthase (Glutamine-Hydrolysing) (EC 6.3.5.5), encoded by ERR2221307.contigs.RAST.CDS.1564 and ERR2221307.contigs.RAST.CDS.1565.
- L-aspartate + Carbamoyl phosphate => N-Carbamoyl-L-aspartate + proton + hydrogenphosphate in the cytosol. aspartate carbamoyltransferase (EC 2.1.3.2), encoded by ERR2221307.contigs.RAST.CDS.1572.
- (S)-dihydroorotate + Water <=> N-Carbamoyl-L-aspartate + proton in the cytosol. Dihydroorotase (EC 3.5.2.3), encoded by ERR2221307.contigs.RAST.CDS.1563.
- ATP + L-glutamine + Water + UTP => ADP + CTP + L-glutamate + 2 proton + hydrogenphosphate in the cytosol. CTP Synthase (Glutamine) (EC 6.3.4.2), encoded by ERR2221307.contigs.RAST.CDS.926.
- (S)-dihydroorotate + Ubiquinone-8 => Orotate + Ubiquinol-8 in the cytosol. dihydoorotic acid dehydrogenase (quinone8) (EC 1.3.5.2), encoded by (ERR2221307.contigs.RAST.CDS.1567 and ERR2221307.contigs.RAST.CDS.1566) or ERR2221307.contigs.RAST.CDS.470.
- Orotate + 5-Phospho-alpha-D-ribose 1-diphosphate => Orotidine 5-phosphate + Diphosphate in the cytosol. Orotidine-5-phosphate pyrophosphate phosphoribosyltransferase (EC 2.4.2.10), encoded by ERR2221307.contigs.RAST.CDS.1571.
- proton + Orotidine 5-phosphate => Carbon dioxide + UMP in the cytosol. Orotidine-5-Phosphate Decarboxylase (EC 4.1.1.23), encoded by ERR2221307.contigs.RAST.CDS.1568.
- (S)-dihydroorotate + Menaquinone 8 => Menaquinol 8 + Orotate in the cytosol. dihydroorotic acid (menaquinone-8) (EC 1.3.5.2), encoded by (ERR2221307.contigs.RAST.CDS.1566 and ERR2221307.contigs.RAST.CDS.1567) or ERR2221307.contigs.RAST.CDS.470.
- ATP + Uridine => ADP + proton + UMP in the cytosol. Uridine Kinase (ATP:Uridine) (EC 2.7.1.213, 2.7.1.48), encoded by ERR2221307.contigs.RAST.CDS.2054 or ERR2221307.contigs.RAST.CDS.2395.
- Cytidine + dCTP => CMP + dCDP + proton in the cytosol. cytidine kinase (dCTP:Cytidine) (EC 2.7.1.48), encoded by ERR2221307.contigs.RAST.CDS.2054.
- Cytidine + dUTP => CMP + dUDP + proton in the cytosol. cytidine kinase (dUTP:Cytidine) (EC 2.7.1.48), encoded by ERR2221307.contigs.RAST.CDS.2054.
- Cytidine + dATP => CMP + dADP + proton in the cytosol. cytidine kinase (dATP:Cytidine) (EC 2.7.1.48), encoded by ERR2221307.contigs.RAST.CDS.2054.
- Cytidine + dGTP => CMP + dGDP + proton in the cytosol. cytidine kinase (dGTP:Cytidine) (EC 2.7.1.48), encoded by ERR2221307.contigs.RAST.CDS.2054.
- Cytidine + dTTP => CMP + dTDP + proton in the cytosol. cytidine kinase (dTTP:Cytidine) (EC 2.7.1.48), encoded by ERR2221307.contigs.RAST.CDS.2054.
- GTP + Uridine => GDP + proton + UMP in the cytosol. uridine kinase (GTP:Uridine) (EC 2.7.1.48), encoded by ERR2221307.contigs.RAST.CDS.2054 or ERR2221307.contigs.RAST.CDS.2395.
- ITP(3-) + Uridine => proton + IDP(3-) + UMP in the cytosol. uridine kinase (ITP:Uridine) (EC 2.7.1.48), encoded by ERR2221307.contigs.RAST.CDS.2054 or ERR2221307.contigs.RAST.CDS.2395.
- Uridine + UTP => proton + UDP + UMP in the cytosol. uridine kinase (UTP:Uridine) (EC 2.7.1.48), encoded by ERR2221307.contigs.RAST.CDS.2054.
- dCTP + Uridine => dCDP + proton + UMP in the cytosol. uridine kinase (dCTP:Uridine) (EC 2.7.1.48), encoded by ERR2221307.contigs.RAST.CDS.2054.
- dUTP + Uridine => dUDP + proton + UMP in the cytosol. uridine kinase (dUTP:Uridine) (EC 2.7.1.48), encoded by ERR2221307.contigs.RAST.CDS.2054.
- dATP + Uridine => dADP + proton + UMP in the cytosol. uridine kinase (dATP:Uridine) (EC 2.7.1.48), encoded by ERR2221307.contigs.RAST.CDS.2054.
- dGTP + Uridine => dGDP + proton + UMP in the cytosol. uridine kinase (dGTP:Uridine) (EC 2.7.1.48), encoded by ERR2221307.contigs.RAST.CDS.2054.
- dTTP + Uridine => dTDP + proton + UMP in the cytosol. uridine kinase (dTTP:Uridine) (EC 2.7.1.48), encoded by ERR2221307.contigs.RAST.CDS.2054.
- alpha-D-Ribose 5-phosphate + uracil <=> Water + Pseudouridine 5-phosphate in the cytosol. yUMP synthetase (EC 4.2.1.70), encoded by (ERR2221307.contigs.RAST.CDS.2853 and ERR2221307.contigs.RAST.CDS.1319) or (ERR2221307.contigs.RAST.CDS.2620 and unknown gene and ERR2221307.contigs.RAST.CDS.2197 and unknown genes.

Subsystem: Pyrimidine synthesis